EMBL GEMs Bacillus azotoformans LMG 9581: Butanoate metabolism
Organism: Bacillus azotoformans LMG 9581
3 reactions and 2 genes.
The model file names no subsystems; reactions are grouped by the subsystem or pathway that their identifiers have in BiGG, VMH, KEGG or MetaCyc, so a group may be only a fragment of its pathway.

1. Butyrate kinase (BUTKr), EC 2.7.2.7
   ATP + Butyrate (n-C4:0) -> ADP + Butanoyl phosphate  (cytosol)

2. Phosphate butyryltransferase (PBUTT), EC 2.3.1.19
   Butanoyl-CoA + Phosphate <-> CoA + Butanoyl phosphate  (cytosol)
   Genes: WP_003333145.1

3. HCO3 equilibration reaction (HCO3E), EC 4.2.1.1
   CO2 + H2O <-> H+ + Bicarbonate  (cytosol)
   Genes: P9E47_RS13840 [WP_003331471_1] (can also be spontaneous)

Genes: P9E47_RS13840, WP_003333145.1